# Sulfur metabolism - Monoglobus pectinilyticus
KEGG pathway mpec00920
Organism: Monoglobus pectinilyticus (Prokaryotes > Bacteria > Clostridia > Monoglobus)
Derived from the reference map by orthology, which does not show that the pathway is active here.
Only part of this genome's gene assignments is listed here.
Class: Metabolism > Energy metabolism

Sulfur is an essential element for life and the metabolism of organic sulfur compounds plays an important role in the global sulfur cycle. Sulfur occurs in various oxidation states ranging from +6 in sulfate to -2 in sulfide (H2S). Sulfate reduction can occur in both an energy consuming assimilatory pathway and an energy producing dissimilatory pathway. The assimilatory pathway, which is found in a wide range of organisms, produces reduced sulfur compounds for the biosynthesis of S-containing amino acids and does not lead to direct excretion of sulfide. In the dissimilatory pathway, which is restricted to obligatory anaerobic bacterial and archaeal lineages, sulfate (or sulfur) is the terminal electron acceptor of the respiratory chain producing large quantities of inorganic sulfide. Both pathways start from the activation of sulfate by reaction with ATP to form adenylyl sulfate (APS). In the assimilatory pathway APS is converted to 3'-phosphoadenylyl sulfate (PAPS) and then reduced to sulfite, and sulfite is further reduced to sulfide by the assimilatory sulfite reductase. In the dissimilatory pathway APS is directly reduced to sulfite, and sulfite is further reduced to sulfide by the dissimilatory sulfite reductase. The capacity for oxidation of sulfur is quite widespread among bacteria and archaea, comprising phototrophs and chemolithoautotrophs. The SOX (sulfur-oxidation) system is a well-known sulfur oxidation pathway and is found in both photosynthetic and non-photosynthetic sulfur-oxidizing bacteria. Green sulfur bacteria and purple sulfur bacteria carry out anoxygenic photosynthesis with reduced sulfur compounds such as sulfide and elemental sulfur, as well as thiosulfate (in some species with the SOX system), as the electron donor for photoautotrophic growth. In some chemolithoautotrophic sulfur oxidizers (such as Thiobacillus denitrificans), it has been suggested that dissimilatory sulfur reduction enzymes operate in the reverse direction, forming a sulfur oxidation pathway from sulfite to APS and then to sulfate.

Cysteine biosynthesis, serine => cysteine (module M00021, complete in this genome)
1. L-Serine => O-Acetyl-L-serine. L-Serine + Acetyl-CoA <=> O-Acetyl-L-serine + CoA (R00586, EC 2.3.1.30). Catalysed by serine O-acetyltransferase: B9O19_02132.
2. O-Acetyl-L-serine + Hydrogen sulfide => L-Cysteine. O-Acetyl-L-serine + Hydrogen sulfide <=> L-Cysteine + Acetate (R00897, EC 2.5.1.47). Catalysed by cysteine synthase: B9O19_01505.

Further reactions
* 3'-Phosphoadenylyl sulfate => Adenylyl sulfate. 3'-Phosphoadenylyl sulfate + H2O <=> Adenylyl sulfate + Orthophosphate (R00508, EC 3.1.3.7). Catalysed by bifunctional oligoribonuclease and PAP phosphatase NrnA: B9O19_01877.
* L-Homoserine => O-Succinyl-L-homoserine. Succinyl-CoA + L-Homoserine <=> CoA + O-Succinyl-L-homoserine (R01777, EC 2.3.1.46). Catalysed by homoserine O-succinyltransferase/O-acetyltransferase: B9O19_00080.

Modules complete in this genome
* Cysteine biosynthesis, serine => cysteine (M00021)
